(S)-allantoin degradation in Actinomadura latina

Class: Nitrogen metabolism. Proteins placed by automatic annotation (unreviewed entries).

Sub-pathway: (S)-ureidoglycolate from allantoate (aminidohydrolase route)
Step 1 of 1: allantoicase (EC 3.5.3.4). Genes: alc (HGB48_19910, A0A846Z267)
  allantoate + H2O = (S)-ureidoglycolate + urea [RHEA:11016]
